Organism: Candidatus Nitrospira inopinata. Proteins placed by automatic annotation (unreviewed entries).

Member: apolipoprotein N-acyltransferase (EC 2.3.1.269). Genes: lnt (NITINOP_2076, A0A0S4KV37)
  N-terminal S-1,2-diacyl-sn-glyceryl-L-cysteinyl-[lipoprotein] + a glycerophospholipid = N-acyl-S-1,2-diacyl-sn-glyceryl-L-cysteinyl-[lipoprotein] + a 2-acyl-sn-glycero-3-phospholipid + H(+) [RHEA:48228]

Pathway: lipoprotein biosynthesis (N-acyl transfer) (protein modification) in Candidatus Nitrospira inopinata.
